# Ether lipid metabolism - Candidatus Pantoea soli
KEGG pathway pdis00565
Organism: Candidatus Pantoea soli (Prokaryotes > Bacteria > Enterobacteria > Pantoea)
Genes are placed on KEGG's reference pathway by orthology. The organism may not use every step.
Class: Metabolism > Lipid metabolism

Genes:
- D8B20_00740: phospholipase
